Glycerol degradation via glycerol kinase pathway in Devosia crocina

Class: Polyol metabolism. Proteins placed by automatic annotation (unreviewed entries).

Sub-pathway: sn-glycerol 3-phosphate from glycerol
Step 1 of 1: glycerol kinase (EC 2.7.1.30). Genes: glpK (SAMN05216456_2510, A0A1I7NPF5)
  glycerol + ATP = sn-glycerol 3-phosphate + ADP + H(+) [RHEA:21644]
